MapMan bin: Phytohormone action > salicylic acid
Species: Zostera marina
Database: MapMan bin assignment (PLAZA 5.0)
Identifier: 11.8
Parent bin: Phytohormone action
Child terms with annotated genes: Phytohormone action > salicylic acid > biosynthesis (1); Phytohormone action > salicylic acid > perception and signal transduction (1); Phytohormone action > salicylic acid > conjugation and degradation (2); Phytohormone action > salicylic acid > transport (1)

Phytohormone action > salicylic acid > biosynthesis (1):
Zosma05g05800

Phytohormone action > salicylic acid > perception and signal transduction (1):
- Zosma06g12380

Phytohormone action > salicylic acid > conjugation and degradation (2):
Zosma03g20870, Zosma05g33620

Phytohormone action > salicylic acid > transport (1):
Zosma05g30400
